One subsystem of Gut microbiome atlas model msp_0769, a genome-scale metabolic model of Agathobaculum butyriciproducens (metagenomic species pangenome msp_0769): 13 reactions.
The model file names no subsystems; reactions are grouped by the subsystem or pathway that their identifiers have in BiGG, VMH, KEGG or MetaCyc, so a group may be only a fragment of its pathway.

1. 2-Oxoglutaramate amidohydrolase, EC 3.5.1.3
   H2O + 2-Oxoglutaramate => NH3 + 2-Oxoglutarate  (cytosol)

2. L-Glutamate:NADP+ oxidoreductase (transaminating), EC 1.4.1.13
   NADPH + 2-Oxoglutarate + L-Glutamine + H+ => NADP + 2 L-Glutamate  (cytosol)

3. L-Glutamate:ammonia ligase (ADP-forming), EC 6.3.1.2
   ATP + NH3 + L-Glutamate => ADP + Phosphate + L-Glutamine + H+  (cytosol)

4. L-Glutamine amidohydrolase, EC 3.5.1.2, 3.5.1.38, 6.3.5.5
   H2O + L-Glutamine => NH3 + L-Glutamate  (cytosol)

5. L-Aspartate:2-oxoglutarate aminotransferase, EC 2.6.1.1
   2-Oxoglutarate + L-Aspartate <=> L-Glutamate + Oxaloacetate  (cytosol)

6. 4-Aminobutanoate:2-oxoglutarate aminotransferase, EC 2.6.1.19
   2-Oxoglutarate + GABA <=> L-Glutamate + 4-Oxobutanoate  (cytosol)

7. L-aspartate:L-glutamine amido-ligase (AMP-forming), EC 6.3.5.4
   H2O + ATP + L-Aspartate + L-Glutamine => PPi + AMP + L-Glutamate + L-Asparagine  (cytosol)

8. L-Asparagine amidohydrolase, EC 3.5.1.1, 3.5.1.38
   H2O + L-Asparagine => NH3 + L-Aspartate  (cytosol)

9. L-Citrulline:L-aspartate ligase (AMP-forming), EC 6.3.4.5
   ATP + L-Aspartate + Citrulline <=> PPi + AMP + L-Argininosuccinate  (cytosol)

10. N-(L-Argininosuccinate) arginie-lyase, EC 4.3.2.1
   L-Argininosuccinate => L-Arginine + Fumarate  (cytosol)

11. L-Glutamine:D-fructose-6-phosphate aminotransferase (hexose, EC 2.6.1.16
   L-Glutamine + D-fructose-6-phosphate => L-Glutamate + D-Glucosamine phosphate  (cytosol)

12. L-Glutamate:NADP+ oxidoreductase (deaminating), EC 1.4.1.3, 1.4.1.4
   NADPH + NH3 + 2-Oxoglutarate + H+ => H2O + NADP + L-Glutamate  (cytosol)

13. 2-Oxosuccinamate amidohydrolase, EC 3.5.1.3
   H2O + 2-Oxosuccinamate => NH3 + Oxaloacetate  (cytosol)

Subsystem: Alanine, aspartate and glutamate metabolism